One subsystem of EMBL GEMs Bacillus chagannorensis DSM 18086, a genome-scale metabolic model of Bacillus chagannorensis DSM 18086: 22 reactions and 31 genes.
The model file names no subsystems; reactions are grouped by the subsystem or pathway that their identifiers have in BiGG, VMH, KEGG or MetaCyc, so a group may be only a fragment of its pathway.

- Ethanol + NADP+ <-> Acetaldehyde + H+ + NADPH in the cytosol. Alcohol dehydrogenase (ethanol, NADP) (EC 1.1.1.1, 1.1.1.184, 1.1.1.2), encoded by WP_026697975.1 or WP_026698639.1.
- D-Glycerate 2-phosphate <-> H2O + Phosphoenolpyruvate in the cytosol. Enolase (EC 4.2.1.11), encoded by WP_026697646.1.
- ADP + H+ + Phosphoenolpyruvate -> ATP + Pyruvate in the cytosol. Pyruvate kinase (EC 2.7.1.40), encoded by WP_026697408.1.
- L-Lactate + NAD+ <-> H+ + NADH + Pyruvate in the cytosol. L-lactate dehydrogenase (EC 1.1.1.27), encoded by WP_026696701.1.
- CoA + NAD+ + Pyruvate -> Acetyl-CoA + CO2 + NADH in the cytosol. Pyruvate dehydrogenase (EC 2.3.1.12), encoded by (WP_026698151.1 and WP_026698152.1 and WP_026698153.1) or (WP_026698150.1 and WP_026698151.1 and WP_026698152.1 and WP_026698153.1).
- NAD+ + Dihydrolipolprotein -> H+ + NADH + Lipoylprotein in the cytosol. Glycine-cleavage complex (EC 1.8.1.4), encoded by WP_026698153.1.
- D-Glycerate 2-phosphate <-> 3-Phospho-D-glycerate in the cytosol. Phosphoglycerate mutase (EC 5.4.2.12), encoded by WP_026697127.1.
- D-Fructose 6-phosphate <-> Dihydroxyacetone + Glyceraldehyde 3-phosphate in the cytosol. Fructose 6-phosphate aldolase (EC 4.1.2), no gene assigned.
- D-Fructose 1,6-bisphosphate <-> Dihydroxyacetone phosphate + Glyceraldehyde 3-phosphate in the cytosol. Fructose-bisphosphate aldolase (EC 4.1.2.13), encoded by WP_026697509.1 or WP_026698832.1.
- Dihydroxyacetone phosphate <-> Glyceraldehyde 3-phosphate in the cytosol. Triose-phosphate isomerase (EC 5.3.1.1), encoded by WP_026697648.1 or WP_035211183.1.
- Glyceraldehyde 3-phosphate + NAD+ + Phosphate <-> 3-Phospho-D-glyceroyl phosphate + H+ + NADH in the cytosol. Glyceraldehyde-3-phosphate dehydrogenase (EC 1.2.1.59), encoded by WP_026697650.1.
- 3-Phospho-D-glyceroyl phosphate + H+ + NADPH -> Glyceraldehyde 3-phosphate + NADP+ + Phosphate in the cytosol. Glyceraldehyde-3-phosphate dehydrogenase (NAD(P)+) (phosphorylating) (EC 1.2.1.59), encoded by WP_026697394.1.
- D-Fructose 1,6-bisphosphate + H2O -> D-Fructose 6-phosphate + Phosphate in the cytosol. Fructose-bisphosphatase (EC 3.1.3.11), encoded by WP_026697503.1 or WP_026697602.1.
- ATP + D-Fructose 6-phosphate -> ADP + D-Fructose 1,6-bisphosphate + H+ in the cytosol. Phosphofructokinase (EC 2.7.1.11), encoded by WP_026697409.1.
- D-Glucose 6-phosphate <-> D-Fructose 6-phosphate in the cytosol. Glucose-6-phosphate isomerase (EC 5.3.1.9), encoded by WP_026697976.1.
- D-Glucose 6-phosphate + H2O -> D-Glucose + Phosphate in the cytosol. Glucose-6-phosphate phosphatase (EC 3.1.3.9), encoded by WP_026696395.1.
- ATP + D-Glucose -> ADP + D-Glucose 6-phosphate + H+ in the cytosol. Hexokinase (D-glucose:ATP) (EC 2.7.1.2), encoded by WP_026696697.1 or WP_026697930.1 or WP_026698239.1.
- Glycogen -> Branching glycogen in the cytosol. 1,4-alpha-glucan branching enzyme (glycogen -> bglycogen) (EC 2.4.1.18), encoded by WP_026697466.1.
- Branching glycogen -> Glycogen in the cytosol. Glycogen debranching enzyme (bglycogen -> glycogen) (EC 2.4.1.18), no gene assigned.
- Glycogen + Phosphate -> D-Glucose 1-phosphate in the cytosol. Glycogen phosphorylase, encoded by WP_026697466.1 or WP_026697470.1.
- ATP + D-Glucose 1-phosphate + H+ -> ADPglucose + Diphosphate in the cytosol. Glucose-1-phosphate adenylyltransferase (EC 2.7.7.27), encoded by WP_026697467.1 or WP_026697468.1 or WP_026697669.1.
- ADPglucose -> ADP + Glycogen + H+ in the cytosol. Glycogen synthase (ADPGlc) (EC 2.4.1.21), encoded by WP_026696511.1 or WP_026697469.1.

Genes: WP_026697975.1, WP_026698639.1, WP_026697646.1, WP_026697509.1, WP_026698832.1, WP_026697503.1, WP_026697602.1, WP_026696395.1, WP_026697650.1, WP_026697394.1, WP_026698153.1, WP_026697466.1, WP_026697470.1, WP_026696511.1, WP_026697469.1, WP_026697467.1, WP_026697468.1, WP_026697669.1, WP_026696697.1, WP_026697930.1, WP_026698239.1, WP_026696701.1, WP_026698151.1, WP_026698152.1, WP_026698150.1, WP_026697409.1, WP_026697976.1, WP_026697127.1, WP_026697408.1, WP_026697648.1, WP_035211183.1

Subsystem: Glycolysis / Gluconeogenesis